RNA processing > RNA surveillance > mRNA deadenylation-dependent decay > exoribonuclease (SOV)
Vaccinium macrocarpon, MapMan bin assignment (PLAZA 5.0)

Identifier: 16.4.2.7
Parent bin: RNA processing > RNA surveillance > mRNA deadenylation-dependent decay

Genes assigned to this bin (1):
- vmacro00814
